Pathway: RNA degradation - Cordyceps militaris
KEGG pathway cmt03018
Organism: Cordyceps militaris (Eukaryotes > Fungi > Ascomycetes > Sordariomycetes)
Genes are placed on KEGG's reference pathway by orthology. The organism may not use every step.
Class: Genetic Information Processing > Folding, sorting and degradation

[Interactions and regulation (reference wiring, genes placed by orthology)]
* CCM_04609 [PABPC] activates CCM_07368 [CNOT7_8].

[Genes]
* CCM_07791: exosome component 1 [K07573]
* CCM_09161: exosome component 2 [K03679]
* CCM_03447: exosome complex exonuclease RRP40 [K03681]
* CCM_03734: ribosomal protein S5 domain 2-type fold domain containing protein [K12586]
* CCM_00390: 3' exoribonuclease [K12587]
* CCM_07864: exosome complex exonuclease RRP41 [K11600]
* CCM_06177: ribosomal protein S5 domain 2-type fold domain containing protein [K12590]
* CCM_07544: 3' exoribonuclease [K03678]
* CCM_07019: mitotic control protein dis3 [K12585; EC 3.1.13.-]
* CCM_01007: exosome complex exonuclease Rrp [K12591; EC 3.1.13.-]
* CCM_06419: exosome-associated family protein [K12592]
* CCM_05284: PAP/25A-associated [K03514; EC 2.7.7.19]
* CCM_08394: hypothetical protein [K12597]
* CCM_02156: ATP-dependent RNA helicase DOB1 [K12598; EC 5.6.2.6]
* CCM_08658: DEAD/DEAH box RNA helicase Ski2, putative [K12599; EC 5.6.2.6]
* CCM_01280: antiviral protein (Ski3), putative [K12600]
* CCM_00217: meiotic recombination protein Ski8/Rec14, putative [K12601]
* CCM_00901: Endonuclease/exonuclease/phosphatase [K12603; EC 3.1.13.4]
* CCM_04489: Ccr4-Not transcription complex subunit (NOT1), putative [K12604]
* CCM_05349: NOT2 family protein [K12605]
* CCM_08499: CCR4-NOT transcription complex, subunit 3 [K12580]
* CCM_00367: CCR4-NOT core complex subunit Not4, putative [K10643; EC 2.3.2.27]
* CCM_07368: CCR4-NOT transcription complex subunit 7 [K12581]
* CCM_00347: cell differentiation protein rcd1 [K12606]
* CCM_01393: ABC transporter [K12608]
* CCM_06365: PH domain protein [K12609]
* CCM_04609: polyadenylate-binding protein [K13126]
* CCM_04466: PAB-dependent poly(A)-specific ribonuclease subunit (Pan2), putative [K12571; EC 3.1.13.4]
* CCM_06723: decapping enzyme Dcp2, putative [K12613; EC 3.6.1.62]
* CCM_07231: YjeF-related protein [K12615]
* CCM_00009: topisomerase II associated protein [K12617]
* CCM_03184: exonuclease Kem1, putative [K12618; EC 3.1.13.-]
* CCM_07458: 5'-3' exoribonuclease Dhp1 [K12619; EC 3.1.13.-]
* CCM_02458: small nuclear ribonucleoprotein (LSM1), putative [K12620]
* CCM_02227: small nuclear ribonucleoprotein LSM2 [K12621]
* CCM_07996: U6 small nuclear ribonucleoprotein (Lsm3), putative [K12622]
* CCM_02999: U6 snRNA-associated Sm-like protein LSM4, putative [K12623]
* CCM_03152: small nuclear ribonucleoprotein [K12624]
* CCM_05957: U6 snRNA-associated Sm-like protein LSm6, putative [K12625]
* CCM_06142: small nuclear ribonucleoprotein Lsm8, putative [K12627]
* CCM_06659: enolase [K01689; EC 4.2.1.11]
* CCM_03725: 6-phosphofructokinase [K00850; EC 2.7.1.11]
* CCM_05326: heat shock 70 kDa protein [K04043]
* CCM_04562: heat shock protein 60 (Antigen HIS-62) [K04077; EC 5.6.1.7]
